A KEGG organism pathway
Organism: Paenibacillus terrae (Prokaryotes > Bacteria > Bacilli > Paenibacillus)
Projected from a reference pathway through KEGG orthologs, so not all of it need apply to this organism.

[Reaction sequence 1]
1. L-Serine => O-Acetyl-L-serine. L-Serine + Acetyl-CoA <=> O-Acetyl-L-serine + CoA (R00586, EC 2.3.1.30). Catalysed by serine O-acetyltransferase: HPL003_04010.
2. O-Acetyl-L-serine + Hydrogen sulfide => L-Cysteine. O-Acetyl-L-serine + Hydrogen sulfide <=> L-Cysteine + Acetate (R00897, EC 2.5.1.47). Catalysed by cysteine synthase: HPL003_12435, HPL003_07805.

[Reaction sequence 2 (genes listed for only part of it)]
1. Sulfate <=> Adenylyl sulfate. ATP + Sulfate <=> Diphosphate + Adenylyl sulfate (R00529, EC 2.7.7.4). Catalysed by sulfate adenylyltransferase: HPL003_03720.
2. Adenylyl sulfate => 3'-Phosphoadenylyl sulfate. ATP + Adenylyl sulfate <=> ADP + 3'-Phosphoadenylyl sulfate (R00509, EC 2.7.1.25). Catalysed by adenylylsulfate kinase: HPL003_20850.
3. 3'-Phosphoadenylyl sulfate => Sulfite. Thioredoxin + 3'-Phosphoadenylyl sulfate <=> Thioredoxin disulfide + Sulfite + Adenosine 3',5'-bisphosphate (R02021, EC 1.8.4.8). Catalysed by phosphoadenosine phosphosulfate reductase: HPL003_03725.
4. Sulfite <=> Hydrogen sulfide. Reaction R00858 or R00859. No gene is listed for this step.

[Further reactions]
Thiosulfate => Tetrathionate. 2 Thiosulfate + Decylubiquinone <=> Tetrathionate + Decylubiquinol (R07177, EC 1.8.5.2). Catalysed by thiosulfate dehydrogenase (quinone) large subunit: HPL003_11945.
3'-Phosphoadenylyl sulfate => Adenylyl sulfate. 3'-Phosphoadenylyl sulfate + H2O <=> Adenylyl sulfate + Orthophosphate (R00508, EC 3.1.3.7). Catalysed by bifunctional oligoribonuclease and PAP phosphatase NrnA: HPL003_18390.
O-Succinyl-L-homoserine + Hydrogen sulfide => Succinate + L-Homocysteine. O-Succinyl-L-homoserine + Hydrogen sulfide <=> L-Homocysteine + Succinate (R01288, EC 2.5.1.48). Catalysed by cystathionine gamma-synthase: HPL003_15660.
L-Homocysteine => Hydrogen sulfide. L-Homocysteine + H2O <=> Hydrogen sulfide + Ammonia + 2-Oxobutanoate (R01283, EC 4.4.1.2). Catalysed by cystathionine gamma-lyase / homocysteine desulfhydrase: HPL003_19390.
Thiosulfate => Sulfite. Thiosulfate + Cyanide ion <=> Sulfite + Thiocyanate (R01931, EC 2.8.1.1). Catalysed by thiosulfate/3-mercaptopyruvate sulfurtransferase: HPL003_26100.
L-Homoserine => O-Succinyl-L-homoserine. Succinyl-CoA + L-Homoserine <=> CoA + O-Succinyl-L-homoserine (R01777, EC 2.3.1.46). Catalysed by homoserine O-succinyltransferase/O-acetyltransferase: HPL003_15655.
Alkanesulfonate => Sulfite. Alkanesulfonate + Reduced FMN + Oxygen <=> Aldehyde + FMN + Sulfite + H2O (R07210, EC 1.14.14.5). Catalysed by FMN reductase: HPL003_19235.
Methanesulfonic acid => Sulfite. Methanesulfonic acid + Reduced FMN + Oxygen <=> FMN + Sulfite + H2O + Formaldehyde (R10206, EC 1.14.14.34, 1.14.14.5). Catalysed by FMN reductase: HPL003_19235.

[Other genes on the map]
HPL003_03215: sulfate-binding protein precursor (sulfate starvation-induced protein 2) [K23163]
HPL003_03210: sulfate ABC transporter permease cyst [K02046]
HPL003_03205: sulfate ABC transporter permease [K02047]
HPL003_14780: sulfate/thiosulfate import ATP-binding protein cysA (sulfate-transporting ATPase) [K02045; EC 7.3.2.3]

Name of this pathway: Sulfur metabolism - Paenibacillus terrae
KEGG pathway pta00920
Class: Metabolism > Energy metabolism

[Modules complete in this genome]
Cysteine biosynthesis, serine => cysteine (M00021)
